Organism: Metallosphaera hakonensis JCM 8857 = DSM 7519. Proteins placed by automatic annotation (unreviewed entries).

Member: sulfide-dependent adenosine diphosphate thiazole synthase (EC 2.4.2.59). Genes: thi4 (DFR87_07430, A0A2U9IU87)
  hydrogen sulfide + glycine + NAD(+) = ADP-5-ethyl-4-methylthiazole-2-carboxylate + nicotinamide + 3 H2O + H(+) [RHEA:55704]

Pathway: thiamine diphosphate biosynthesis (cofactor biosynthesis) in Metallosphaera hakonensis JCM 8857 = DSM 7519.
